Pentose phosphate pathway in Candidatus Pelagibacter ubique HTCC1062
Subsystem of KBase model GCF_000012345.1, a genome-scale metabolic model of Candidatus Pelagibacter ubique HTCC1062. It holds 5 reactions and 7 genes.
The model file names no subsystems; reactions are grouped by the subsystem or pathway that their identifiers have in BiGG, VMH, KEGG or MetaCyc, so a group may be only a fragment of its pathway.

1. sedoheptulose-7-phosphate:D-glyceraldehyde-3-phosphate glyceronetransferase (rxn01333_c0), EC 2.2.1.2
   Glyceraldehyde3-phosphate + Sedoheptulose7-phosphate ⇌ D-fructose-6-phosphate + D-Erythrose4-phosphate  (cytosol)
   Genes: SAR11_RS02930

2. Sedoheptulose-7-phosphate:D-glyceraldehyde-3-phosphate glycolaldehyde transferase (rxn01200_c0), EC 2.2.1.1
   Glyceraldehyde3-phosphate + Sedoheptulose7-phosphate ⇌ ribose-5-phosphate + D-Xylulose5-phosphate  (cytosol)
   Genes: tkt or SAR11_RS02725 or SAR11_RS02730

3. D-ribose-5-phosphate aldose-ketose-isomerase (rxn00777_c0), EC 5.3.1.6
   ribose-5-phosphate ⇌ D-Ribulose5-phosphate  (cytosol)
   Genes: rpiB

4. D-Ribulose-5-phosphate 3-epimerase (rxn01116_c0), EC 5.1.3.1
   D-Ribulose5-phosphate ⇌ D-Xylulose5-phosphate  (cytosol)
   Genes: rpe

5. ATP:D-ribose-5-phosphate diphosphotransferase (rxn00770_c0), EC 2.7.6.1
   ATP + ribose-5-phosphate ⇌ AMP + H+ + PRPP  (cytosol)
   Genes: SAR11_RS00480

Genes: rpiB, rpe, SAR11_RS02930, SAR11_RS00480, tkt, SAR11_RS02725, SAR11_RS02730